# Sphingolipid metabolism - Dyadobacter endophyticus
KEGG pathway dend00600
Organism: Dyadobacter endophyticus (Prokaryotes > Bacteria > Bacteroidota > Dyadobacter)
The steps and any description are KEGG's general ones. This genome's genes are matched to them by orthology.
Only part of this genome's gene assignments is listed here.
Class: Metabolism > Lipid metabolism

Reactions
  Palmitoyl-CoA => 3-Dehydrosphinganine. Palmitoyl-CoA + L-Serine <=> 3-Dehydrosphinganine + CoA + CO2 (R01281, EC 2.3.1.50). Catalysed by serine palmitoyltransferase: spt (ACN9ML_15105).
  Digalactosylceramide => Galactosylceramide. Digalactosylceramide + H2O <=> Galactosylceramide + D-Galactose (R04019, EC 3.2.1.22). Catalysed by alpha-galactosidase: ACN9ML_26515.
  alpha-D-Galactosyl-(1->4)-beta-D-galactosyl-(1->4)-beta-D-glucosyl-(1<->1)-ceramide => Lactosylceramide. alpha-D-Galactosyl-(1->4)-beta-D-galactosyl-(1->4)-beta-D-glucosyl-(1<->1)-ceramide + H2O <=> D-Galactose + Lactosylceramide (R03618, EC 3.2.1.22). Catalysed by alpha-galactosidase: ACN9ML_26515.
